Organism: Sequoiadendron giganteum
Source: MapMan bin assignment (PLAZA 5.0)

Genes assigned to this bin (2):
- SEGI_04384
- SEGI_21038

MapMan bin: Protein homeostasis > protein quality control > smallHsp holdase chaperone activities > class-C-VI protein
Identifier: 19.1.8.6
Parent bin: Protein homeostasis > protein quality control > smallHsp holdase chaperone activities
